Glyoxylate cycle in Pyricularia oryzae 70-15

Class: Carbohydrate metabolism. Proteins placed by automatic annotation (unreviewed entries).

Sub-pathway: (S)-malate from isocitrate
Step 2 of 2: malate synthase (EC 2.3.3.9). Genes: MGG_02813 (G4NIW7)
  glyoxylate + acetyl-CoA + H2O = (S)-malate + CoA + H(+) [RHEA:18181]
